# Nicotinate and nicotinamide metabolism - Macrococcus sp. IME1552
KEGG pathway macr00760
Organism: Macrococcus sp. IME1552 (Prokaryotes > Bacteria > Bacilli > Macrococcus)
Genes are placed on KEGG's reference pathway by orthology. The organism may not use every step.
Class: Metabolism > Metabolism of cofactors and vitamins

NAD biosynthesis, aspartate => quinolinate => NAD (module M00115, complete in this genome):
(1) L-Aspartate => Iminoaspartate. L-Aspartate + Oxygen <=> Iminoaspartate + Hydrogen peroxide (R00481, EC 1.4.3.16). Catalysed by L-aspartate oxidase: BHM04_08460.
(2) Iminoaspartate => Quinolinate. Quinolinate + 2 H2O + Orthophosphate <=> Iminoaspartate + Glycerone phosphate (R04292, EC 2.5.1.72). Catalysed by quinolinate synthase: BHM04_08450.
(3) Quinolinate => Nicotinate D-ribonucleotide. Nicotinate D-ribonucleotide + Diphosphate + CO2 <=> Quinolinate + 5-Phospho-alpha-D-ribose 1-diphosphate (R03348, EC 2.4.2.19). Catalysed by nicotinate-nucleotide pyrophosphorylase (carboxylating): BHM04_08455.
(4) Nicotinate D-ribonucleotide <=> Deamino-NAD+. ATP + Nicotinate D-ribonucleotide <=> Diphosphate + Deamino-NAD+ (R03005, EC 2.7.7.1, 2.7.7.18). Catalysed by nicotinate-nucleotide adenylyltransferase: BHM04_02755; HTH-type transcriptional regulator, transcriptional repressor of NAD biosynthesis genes: BHM04_01645.
(5) Deamino-NAD+ => NAD+. ATP + Deamino-NAD+ + Ammonia <=> AMP + Diphosphate + NAD+ (R00189, EC 6.3.1.5). Catalysed by NAD+ synthase: BHM04_00420.

Further reactions:
* Succinate semialdehyde => Succinate. Succinate semialdehyde + NAD+ + H2O <=> Succinate + NADH + H+ (R00713, EC 1.2.1.16). Catalysed by succinate-semialdehyde dehydrogenase / glutarate-semialdehyde dehydrogenase: gabD (BHM04_09465).
* Succinate semialdehyde => Succinate. Succinate semialdehyde + NADP+ + H2O <=> Succinate + NADPH + H+ (R00714, EC 1.2.1.16, 1.2.1.79). Catalysed by succinate-semialdehyde dehydrogenase / glutarate-semialdehyde dehydrogenase: gabD.
* Nicotinate D-ribonucleotide <=> Nicotinate. Nicotinate D-ribonucleotide + Diphosphate + ADP + Orthophosphate <=> Nicotinate + 5-Phospho-alpha-D-ribose 1-diphosphate + ATP + H2O + H+ (R01724, EC 6.3.4.21). Catalysed by nicotinate phosphoribosyltransferase: BHM04_00415.
* Nicotinate D-ribonucleotide => Nicotinate D-ribonucleoside. Nicotinate D-ribonucleotide + H2O <=> Nicotinate D-ribonucleoside + Orthophosphate (R03346, EC 3.1.3.5). Catalysed by 5'-nucleotidase: BHM04_06755.
* Nicotinate D-ribonucleoside <=> Nicotinate. Nicotinate D-ribonucleoside + Orthophosphate <=> Nicotinate + alpha-D-Ribose 1-phosphate + H+ (R02295, EC 2.4.2.1). Catalysed by purine-nucleoside phosphorylase: BHM04_09630.
* Nicotinamide D-ribonucleotide <=> NAD+. ATP + Nicotinamide D-ribonucleotide <=> Diphosphate + NAD+ (R00137, EC 2.7.7.1, 2.7.7.18). Catalysed by nicotinate-nucleotide adenylyltransferase: BHM04_02755; HTH-type transcriptional regulator, transcriptional repressor of NAD biosynthesis genes: BHM04_01645.
* NAD+ => NADP+. ATP + NAD+ <=> ADP + NADP+ (R00104, EC 2.7.1.23). Catalysed by NAD+ kinase: BHM04_06345.
* NAD+ => Nicotinamide. NAD+ + Histone N6-acetyl-L-lysine + H2O <=> Nicotinamide + Histone-L-lysine + O-Acetyl-ADP-ribose + H+ (R10633, EC 2.3.1.286). Catalysed by NAD-dependent protein deacetylase/lipoamidase: BHM04_02370.
* NAD+ => Nicotinamide. NAD+ + Protein N6-acetyl-L-lysine + H2O <=> Nicotinamide + Protein lysine + O-Acetyl-ADP-ribose + H+ (R10634, EC 2.3.1.286). Catalysed by NAD-dependent protein deacetylase/lipoamidase: BHM04_02370.
* Nicotinamide D-ribonucleotide => Nicotinamide-beta-riboside. Nicotinamide D-ribonucleotide + H2O <=> Nicotinamide-beta-riboside + Orthophosphate (R02323, EC 3.1.3.5). Catalysed by 5'-nucleotidase: BHM04_06755.
* Nicotinamide-beta-riboside <=> Nicotinamide. Nicotinamide-beta-riboside + Orthophosphate <=> Nicotinamide + alpha-D-Ribose 1-phosphate (R02294, EC 2.4.2.1). Catalysed by purine-nucleoside phosphorylase: BHM04_09630.
* Nicotinamide-beta-riboside => Nicotinamide D-ribonucleotide. ATP + Nicotinamide-beta-riboside <=> ADP + Nicotinamide D-ribonucleotide (R02324, EC 2.7.1.22). Catalysed by HTH-type transcriptional regulator, transcriptional repressor of NAD biosynthesis genes: BHM04_01645.

Modules complete in this genome:
* NAD biosynthesis, aspartate => quinolinate => NAD (M00115)
